A KEGG organism pathway
Organism: Perca fluviatilis (European perch) (Eukaryotes > Animals > Fishes > other Teleostei)
Projected from a reference pathway through KEGG orthologs, so not all of it need apply to this organism.
Only part of this genome's gene assignments is listed here.

[Reactions]
- Cholesterol => 7-Dehydrocholesterol. Cholesterol + Oxygen + NADH + H+ <=> 7-Dehydrocholesterol + NAD+ + 2 H2O (R11007, EC 1.14.19.21). Catalysed by cholesterol 7-desaturase: zgc:92275 (120546075).
- Cholesterol => 7-Dehydrocholesterol. Cholesterol + Oxygen + NADPH + H+ <=> 7-Dehydrocholesterol + NADP+ + 2 H2O (R11008, EC 1.14.19.21). Catalysed by cholesterol 7-desaturase: zgc:92275.

The pathway described above: Insect hormone biosynthesis - Perca fluviatilis (European perch)
KEGG pathway pflt00981
Class: Metabolism > Metabolism of terpenoids and polyketides
